Organism: Eubacterium maltosivorans. Proteins placed by automatic annotation (unreviewed entries).

Sub-pathway: XMP from xanthine
Step 1 of 1: xanthine phosphoribosyltransferase (EC 2.4.2.22). Genes: xpt (CPZ25_016965, A0A4P9CBF6)
  XMP + diphosphate = xanthine + 5-phospho-alpha-D-ribose 1-diphosphate [RHEA:10800]

Pathway: XMP biosynthesis via salvage pathway (purine metabolism) in Eubacterium maltosivorans.
